MapMan bin: Photosynthesis > photophosphorylation > linear electron flow > ferredoxin-NADP reductase (FNR) activity > FNR membrane-tethering
Species: Solanum tuberosum
Database: MapMan bin assignment (PLAZA 5.0)
Identifier: 1.1.5.2.2
Parent bin: Photosynthesis > photophosphorylation > linear electron flow > ferredoxin-NADP reductase (FNR) activity
Child terms with annotated genes: Photosynthesis > photophosphorylation > linear electron flow > ferredoxin-NADP reductase (FNR) activity > FNR membrane-tethering > FNR-recruitment protein (TROL) (2); Photosynthesis > photophosphorylation > linear electron flow > ferredoxin-NADP reductase (FNR) activity > FNR membrane-tethering > FNR-interacting protein (TIC62) (1)

Photosynthesis > photophosphorylation > linear electron flow > ferredoxin-NADP reductase (FNR) activity > FNR membrane-tethering > FNR-recruitment protein (TROL) (2):
LOC102604510, LOC102603666

Photosynthesis > photophosphorylation > linear electron flow > ferredoxin-NADP reductase (FNR) activity > FNR membrane-tethering > FNR-interacting protein (TIC62) (1):
LOC102605419
